MapMan bin: Protein homeostasis
Species: Erigeron canadensis
Database: MapMan bin assignment (PLAZA 5.0)
Identifier: 19
Child terms with annotated genes: Protein homeostasis > protein quality control (124); Protein homeostasis > ubiquitin-proteasome system (713); Protein homeostasis > autophagy (54); Protein homeostasis > proteolysis (396); Protein homeostasis > protein repair (1)

Protein homeostasis > protein quality control (124):
ECA232G2586, ECA232G2719, ECA232G2978, ECA232G3265, ECA232G3573, ECA232G3612, ECA232G4009, ECA232G4110, ECA232G4536, ECA232G5021, ECA233G0043, ECA233G0264, ECA233G0288, ECA233G0672, ECA233G1048, ECA233G1720, ECA233G2003, ECA233G3727, ECA233G4104, ECA233G5047, ECA233G5101, ECA233G5508, ECA233G5919, ECA234G0025, ECA234G0499,
ECA234G1404, ECA234G2292, ECA234G2504, ECA234G2864, ECA234G2916, ECA234G3345, ECA234G3680, ECA234G4156, ECA234G4361, ECA234G4723, ECA234G4741, ECA236G0279, ECA236G0468, ECA236G0979, ECA236G1309, ECA236G1514, ECA236G1707, ECA236G2451, ECA236G2602, ECA236G3103, ECA236G3429, ECA236G3962, ECA236G3999, ECA236G4102, ECA236G4317,
ECA236G4348, ECA236G4528, ECA236G5094, ECA236G5123, ECA236G5135, ECA238G0157, ECA238G0176, ECA238G0215, ECA238G0284, ECA238G0316, ECA238G0762, ECA238G1048, ECA238G1078, ECA238G1334, ECA238G1740, ECA238G3706, ECA238G3848, ECA238G4292, ECA238G4371, ECA238G4709, ECA238G4768, ECA238G4846, ECA240G0007, ECA240G0232, ECA240G0329,
ECA240G0369, ECA240G0462, ECA240G0725, ECA240G1483, ECA240G1738, ECA240G1758, ECA240G1790, ECA240G2027, ECA240G2586, ECA240G2702, ECA240G2921, ECA240G3518, ECA240G3790, ECA240G4280, ECA246G0339, ECA246G0514, ECA246G1146, ECA246G1539, ECA246G1914, ECA246G1995, ECA246G1998, ECA246G2590, ECA246G3634, ECA246G4505, ECA247G0356,
ECA247G1086, ECA247G1777, ECA247G1904, ECA247G1909, ECA247G1935, ECA247G2022, ECA247G2241, ECA247G2287, ECA247G2368, ECA247G3185, ECA248G0213, ECA248G0305, ECA248G0399, ECA248G0565, ECA248G0611, ECA248G0757, ECA248G0817, ECA248G1845, ECA248G2792, ECA248G3146, ECA248G3228, ECA248G3726, ECA248G3804, ECA248G3834

Protein homeostasis > ubiquitin-proteasome system (713):
ECA248G1941, ECA234G0809, ECA248G0565, ECA247G2881, ECA234G2063, ECA233G2852, ECA248G1789, ECA233G2134, ECA236G3531, ECA232G0397, ECA232G0431, ECA236G0865, ECA234G0004, ECA232G1353, ECA233G5135, ECA240G3783, ECA232G1511, ECA233G1015, ECA236G1522, ECA248G2379, ECA234G3468, ECA234G4246, ECA234G4451, ECA236G2564, ECA236G3922,
ECA248G1903, ECA240G4000, ECA246G2046, ECA233G1501, ECA248G2781, ECA246G4143, ECA232G0750, ECA246G2935, ECA247G4144, ECA238G1637, ECA232G0594, ECA238G0364, ECA236G3305, ECA233G5865, ECA232G0059, ECA246G2631, ECA238G1260, ECA246G1445, ECA247G4081, ECA232G2710, ECA248G1567, ECA236G1502, ECA236G0210, ECA247G1592, ECA234G3099,
ECA246G3493, ECA236G3488, ECA236G1408, ECA240G2745, ECA247G1442, ECA247G0011, ECA233G2013, ECA247G1976, ECA234G1213, ECA238G3399, ECA246G0399, ECA232G3954, ECA233G4713, ECA233G2320, ECA236G1030, ECA233G4941, ECA247G1977, ECA236G0031, ECA236G1613, ECA233G0829, ECA246G0922, ECA248G0208, ECA238G1946, ECA240G2349, ECA240G3136,
ECA234G0495, ECA234G2148, ECA238G3197, ECA233G1838, ECA246G3931, ECA233G2569, ECA233G2899, ECA246G0962, ECA248G2066, ECA247G3046, ECA234G0652, ECA248G1787, ECA234G2180, ECA233G0444, ECA236G4173, ECA246G1306, ECA232G3592, ECA246G2521, ECA240G1563, ECA238G3859, ECA248G2986, ECA246G5272, ECA238G1193, ECA232G2000, ECA248G3427,
ECA248G3230, ECA236G0294, ECA238G1980, ECA246G2544, ECA234G3547, ECA246G0472, ECA236G0593, ECA238G1925, ECA248G0397, ECA246G3238, ECA236G3186, ECA240G3879, ECA248G0753, ECA238G0813, ECA246G3679, ECA247G0404, ECA240G3317, ECA236G2030, ECA236G1058, ECA234G2065, ECA234G2295, ECA236G4850, ECA246G2097, ECA247G1235, ECA238G0334,
ECA233G1967, ECA247G3639, ECA247G4116, ECA233G3232, ECA248G3641, ECA234G4374, ECA233G2788, ECA236G3599, ECA246G3638, ECA238G3547, ECA236G0481, ECA234G2880, ECA240G3278, ECA234G3014, ECA232G4348, ECA248G2044, ECA238G3198, ECA233G1576, ECA236G0203, ECA247G3296, ECA236G0440, ECA238G2573, ECA240G1695, ECA232G4985, ECA232G3172,
ECA232G2304, ECA248G1226, ECA247G3259, ECA234G0955, ECA234G3430, ECA234G0956, ECA238G1727, ECA247G3094, ECA240G0236, ECA233G3726, ECA232G1460, ECA248G0875, ECA240G3787, ECA233G3574, ECA247G1424, ECA238G0972, ECA232G0366, ECA248G2752, ECA240G4674, ECA236G2358, ECA234G0503, ECA232G1043, ECA232G1163, ECA246G1652, ECA240G2975,
ECA248G1015, ECA236G3690, ECA232G4671, ECA233G3194, ECA247G0353, ECA236G0438, ECA247G2602, ECA233G3632, ECA236G1843, ECA238G0226, ECA236G4966, ECA236G2785, ECA238G0827, ECA232G1555, ECA238G1284, ECA232G4630, ECA238G4752, ECA233G5564, ECA246G3094, ECA246G4453, ECA248G0315, ECA233G0234, ECA234G0898, ECA236G3808, ECA232G1066,
ECA233G2881, ECA247G2028, ECA232G2215, ECA236G4307, ECA236G0128, ECA238G3415, ECA234G3465, ECA240G4213, ECA238G3801, ECA238G3950, ECA234G2035, ECA240G1058, ECA234G2663, ECA234G4098, ECA233G6159, ECA236G1566, ECA247G4082, ECA233G4569, ECA238G0889, ECA248G3438, ECA247G0816, ECA248G2598, ECA247G1268, ECA246G4988, ECA248G1079,
ECA248G3149, ECA248G2166, ECA232G0339, ECA232G3904, ECA246G0145, ECA246G3065, ECA236G1466, ECA247G2388, ECA238G2534, ECA238G0405, ECA240G3271, ECA234G3025, ECA246G3826, ECA238G0239, ECA247G0713, ECA238G2270, ECA232G1656, ECA232G1789, ECA246G5019, ECA233G1814, ECA247G2996, ECA233G0642, ECA234G3632, ECA233G2149, ECA238G2354,
ECA248G0119, ECA234G3163, ECA232G1491, ECA234G0476, ECA234G4212, ECA234G2779, ECA234G1593, ECA248G2352, ECA234G2175, ECA238G0009, ECA248G2561, ECA233G3225, ECA232G0637, ECA236G3557, ECA234G0737, ECA233G5023, ECA246G0856, ECA233G5061, ECA233G5770, ECA233G1385, ECA232G2317, ECA240G4098, ECA246G2082, ECA248G0456, ECA246G5064,
ECA248G1723, ECA240G2197, ECA238G3600, ECA234G0823, ECA238G4218, ECA233G0075, ECA234G1746, ECA248G2311, ECA233G5857, ECA247G1488, ECA234G1156, ECA247G3434, ECA233G2889, ECA234G4570, ECA240G1200, ECA236G1529, ECA236G3892, ECA246G4426, ECA073G0001, ECA238G2326, ECA236G3207, ECA233G2409, ECA232G0495, ECA234G2749, ECA236G0198,
ECA246G0543, ECA233G0920, ECA232G1397, ECA236G2386, ECA232G2994, ECA234G2208, ECA240G3866, ECA240G1064, ECA234G0707, ECA246G4113, ECA247G1785, ECA248G3606, ECA234G2282, ECA240G4557, ECA246G1512, ECA238G3615, ECA238G3924, ECA232G4708, ECA238G2086, ECA232G2410, ECA232G1469, ECA238G3430, ECA236G1221, ECA233G2074, ECA238G0199,
ECA233G0877, ECA233G1032, ECA234G0199, ECA238G0292, ECA236G5036, ECA247G2839, ECA248G2397, ECA232G2507, ECA240G3010, ECA247G4029, ECA234G3000, ECA246G2018, ECA233G1489, ECA232G0029, ECA240G4145, ECA232G2769, ECA247G3597, ECA238G0320, ECA232G2746, ECA234G3782, ECA238G4691, ECA238G4455, ECA240G0286, ECA232G2930, ECA247G3923,
ECA240G2341, ECA240G1632, ECA246G1070, ECA233G3905, ECA234G1805, ECA233G0766, ECA232G3471, ECA248G2795, ECA246G1618, ECA238G1916, ECA246G1521, ECA238G3012, ECA247G2569, ECA234G0556, ECA232G0010, ECA234G1176, ECA234G3298, ECA247G2591, ECA233G3056, ECA233G3012, ECA246G5089, ECA247G1556, ECA236G0742, ECA238G3444, ECA236G3685,
ECA232G1488, ECA236G0724, ECA233G4540, ECA232G0338, ECA240G1122, ECA234G3719, ECA236G4598, ECA236G2405, ECA233G3883, ECA246G4301, ECA248G1566, ECA232G1545, ECA234G0063, ECA248G0966, ECA240G2339, ECA236G1765, ECA246G5246, ECA247G2021, ECA236G2033, ECA238G3692, ECA234G2251, ECA234G2365, ECA247G2450, ECA240G2285, ECA234G4612,
ECA238G0432, ECA246G0131, ECA236G2444, ECA232G3286, ECA232G3205, ECA233G6216, ECA233G3437, ECA238G1081, ECA238G3553, ECA238G0128, ECA248G3011, ECA247G3585, ECA233G0500, ECA232G4152, ECA240G0214, ECA233G3336, ECA247G3632, ECA233G5697, ECA232G3628, ECA233G4076, ECA236G4794, ECA236G4790, ECA246G5300, ECA247G1008, ECA232G1015,
ECA248G2216, ECA233G5921, ECA234G4598, ECA233G4597, ECA234G1402, ECA234G1634, ECA234G2538, ECA246G1134, ECA238G4353, ECA247G2566, ECA236G4164, ECA246G3966, ECA234G1085, ECA247G1311, ECA232G1044, ECA238G0403, ECA234G4419, ECA248G1403, ECA246G3273, ECA238G3013, ECA246G4363, ECA234G4027, ECA238G3176, ECA248G3542, ECA238G1953,
ECA234G3692, ECA232G0080, ECA246G0095, ECA248G0357, ECA233G4215, ECA233G5972, ECA247G1339, ECA232G5049, ECA240G2491, ECA233G5164, ECA232G2465, ECA236G2225, ECA248G0878, ECA246G5115, ECA236G3472, ECA240G1038, ECA248G0714, ECA234G0549, ECA232G4140, ECA247G4023, ECA240G0341, ECA233G3236, ECA238G3456, ECA236G3007, ECA247G0403,
ECA248G2366, ECA246G2493, ECA236G2003, ECA234G4600, ECA238G0445, ECA247G1781, ECA238G2774, ECA240G0379, ECA247G0526, ECA232G4918, ECA246G2754, ECA246G0663, ECA246G0818, ECA234G0942, ECA246G2146, ECA233G4585, ECA236G4750, ECA232G3641, ECA238G1838, ECA233G5674, ECA248G1286, ECA240G0013, ECA232G4293, ECA247G0244, ECA233G5519,
ECA240G2601, ECA246G1145, ECA234G2243, ECA232G1265, ECA240G4554, ECA246G4350, ECA234G0283, ECA240G1489, ECA234G1826, ECA246G4586, ECA246G0520, ECA238G2119, ECA246G3309, ECA248G2317, ECA246G3184, ECA248G3018, ECA234G3225, ECA238G4038, ECA238G4497, ECA233G4476, ECA240G4316, ECA240G0541, ECA240G0102, ECA236G2528, ECA247G3847,
ECA233G0699, ECA233G0137, ECA246G2185, ECA233G0435, ECA246G4610, ECA247G3492, ECA234G3416, ECA236G0656, ECA246G2819, ECA236G3980, ECA236G3497, ECA233G1558, ECA234G0105, ECA246G2781, ECA248G1798, ECA240G2824, ECA246G5342, ECA246G4609, ECA248G0461, ECA246G0812, ECA236G1684, ECA232G1891, ECA236G1444, ECA246G2474, ECA232G4489,
ECA240G1591, ECA248G1558, ECA233G6093, ECA248G0742, ECA232G4081, ECA240G3426, ECA233G2148, ECA247G2431, ECA238G1542, ECA233G5732, ECA238G1376, ECA234G0993, ECA233G4643, ECA234G1519, ECA234G0320, ECA246G1061, ECA240G3895, ECA240G4701, ECA234G0007, ECA247G1326, ECA240G2063, ECA247G1163, ECA247G0468, ECA246G0344, ECA238G3262,
ECA232G1645, ECA246G0852, ECA234G0905, ECA232G0271, ECA248G1794, ECA236G1198, ECA240G3643, ECA247G2495, ECA247G0226, ECA236G4610, ECA233G3708, ECA238G0597, ECA238G3677, ECA232G3664, ECA246G4510, ECA232G1637, ECA248G0617, ECA246G3361, ECA238G3639, ECA247G2727, ECA246G1972, ECA236G3105, ECA236G3319, ECA238G2642, ECA246G2895,
ECA233G0344, ECA240G1374, ECA240G1656, ECA248G0393, ECA236G4985, ECA232G4534, ECA233G0918, ECA238G3862, ECA246G2442, ECA248G3803, ECA232G4048, ECA233G1002, ECA246G2154, ECA236G0689, ECA240G2110, ECA248G0064, ECA246G0614, ECA233G3199, ECA238G1126, ECA236G1975, ECA234G1053, ECA240G4380, ECA246G3135, ECA247G1358, ECA246G2645,
ECA238G3468, ECA234G2650, ECA246G3363, ECA240G2657, ECA246G0221, ECA233G0790, ECA238G2943, ECA234G1945, ECA234G2114, ECA238G0447, ECA238G0425, ECA236G5145, ECA236G2324, ECA248G2104, ECA232G4200, ECA236G0444, ECA233G6114, ECA232G2302, ECA247G0686, ECA238G3018, ECA232G2723, ECA238G1235, ECA248G0207, ECA238G1295, ECA236G4146,
ECA236G2819, ECA238G4278, ECA232G2998, ECA236G2139, ECA247G0252, ECA232G4400, ECA238G2964, ECA233G1295, ECA234G0237, ECA236G1170, ECA248G1408, ECA246G0378, ECA234G4497, ECA233G5340, ECA248G3923, ECA247G3845, ECA233G3903, ECA238G4009, ECA248G3044, ECA233G4735, ECA247G2982, ECA234G4675, ECA232G2135, ECA234G2527, ECA248G2751,
ECA246G2931, ECA234G2368, ECA247G1373, ECA234G1393, ECA234G3150, ECA238G1204, ECA247G1548, ECA248G1394, ECA238G2192, ECA233G4198, ECA247G2896, ECA232G2556, ECA248G1954, ECA236G4568, ECA240G4077, ECA234G0235, ECA234G2270, ECA232G1145, ECA246G4704, ECA233G2627, ECA248G0147, ECA233G3423, ECA246G4432, ECA233G4681, ECA236G2313,
ECA236G4268, ECA246G3027, ECA236G2132, ECA238G3220, ECA232G0681, ECA232G1067, ECA234G3874, ECA238G4586, ECA247G2649, ECA238G0145, ECA246G3455, ECA246G0646, ECA246G2827

Protein homeostasis > autophagy (54):
- ECA232G0201
- ECA232G0599
- ECA232G1087
- ECA232G1718
- ECA232G3078
- ECA232G3241
- ECA232G4201
- ECA232G4592
- ECA233G0032
- ECA233G1197
- ECA233G2267
- ECA233G2660
- ECA233G3015
- ECA233G3057
- ECA233G3249
- ECA233G4662
- ECA234G0623
- ECA234G2881
- ECA234G4509
- ECA236G0327
- ECA236G1176
- ECA236G1606
- ECA236G1776
- ECA236G2624
- ECA236G3080
- ECA236G3399
- ECA236G3632
- ECA236G4995
- ECA238G0251
- ECA238G0855
- ECA238G1636
- ECA238G1662
- ECA238G4454
- ECA240G0709
- ECA240G1645
- ECA240G2117
- ECA240G2374
- ECA240G2732
- ECA240G3751
- ECA240G4386
- ECA246G0864
- ECA246G0929
- ECA246G1276
- ECA246G3242
- ECA246G3761
- ECA246G3782
- ECA246G5189
- ECA247G1588
- ECA247G2139
- ECA247G3400
- ECA247G3763
- ECA247G3798
- ECA247G4118
- ECA248G0182

Protein homeostasis > proteolysis (396):
ECA232G0051, ECA232G0056, ECA232G0130, ECA232G0159, ECA232G0206, ECA232G0256, ECA232G0295, ECA232G0344, ECA232G0440, ECA232G0462, ECA232G0467, ECA232G0767, ECA232G0826, ECA232G1050, ECA232G1207, ECA232G1231, ECA232G1840, ECA232G1920, ECA232G1999, ECA232G2011, ECA232G2037, ECA232G2084, ECA232G2109, ECA232G2110, ECA232G2173,
ECA232G2175, ECA232G2295, ECA232G2381, ECA232G2464, ECA232G2662, ECA232G2879, ECA232G3057, ECA232G3108, ECA232G3169, ECA232G3185, ECA232G3292, ECA232G3461, ECA232G3509, ECA232G3512, ECA232G3624, ECA232G3699, ECA232G3713, ECA232G3744, ECA232G3802, ECA232G3999, ECA232G4019, ECA232G4088, ECA232G4099, ECA232G4143, ECA232G4287,
ECA232G4353, ECA232G4456, ECA232G4482, ECA232G4579, ECA232G4611, ECA232G4626, ECA232G4702, ECA232G4757, ECA233G0118, ECA233G0145, ECA233G0242, ECA233G0490, ECA233G0610, ECA233G0680, ECA233G0723, ECA233G0812, ECA233G0974, ECA233G1258, ECA233G1318, ECA233G1328, ECA233G1512, ECA233G1519, ECA233G1755, ECA233G2018, ECA233G2031,
ECA233G2125, ECA233G2173, ECA233G2186, ECA233G2269, ECA233G2435, ECA233G2609, ECA233G2635, ECA233G2696, ECA233G2795, ECA233G2960, ECA233G2977, ECA233G3085, ECA233G3139, ECA233G3682, ECA233G4000, ECA233G4084, ECA233G4096, ECA233G4185, ECA233G4268, ECA233G4276, ECA233G4311, ECA233G4317, ECA233G4337, ECA233G4719, ECA233G4748,
ECA233G4861, ECA233G4874, ECA233G4916, ECA233G5155, ECA233G5223, ECA233G5295, ECA233G5492, ECA233G5806, ECA233G5952, ECA233G6122, ECA233G6138, ECA233G6238, ECA234G0006, ECA234G0008, ECA234G0247, ECA234G0337, ECA234G0460, ECA234G0714, ECA234G0788, ECA234G0797, ECA234G0800, ECA234G1024, ECA234G1027, ECA234G1055, ECA234G1185,
ECA234G1237, ECA234G1271, ECA234G1296, ECA234G1431, ECA234G1608, ECA234G1636, ECA234G1726, ECA234G1843, ECA234G1965, ECA234G1988, ECA234G1993, ECA234G2056, ECA234G2301, ECA234G2417, ECA234G2443, ECA234G2565, ECA234G2573, ECA234G2625, ECA234G2673, ECA234G2837, ECA234G2839, ECA234G2955, ECA234G3083, ECA234G3086, ECA234G3091,
ECA234G3126, ECA234G3249, ECA234G3268, ECA234G3423, ECA234G3584, ECA234G3699, ECA234G3712, ECA234G3740, ECA234G3982, ECA234G4072, ECA234G4148, ECA234G4286, ECA234G4306, ECA234G4431, ECA234G4452, ECA234G4643, ECA236G0625, ECA236G0734, ECA236G0741, ECA236G0777, ECA236G0838, ECA236G0869, ECA236G0927, ECA236G1178, ECA236G1289,
ECA236G1451, ECA236G1606, ECA236G1618, ECA236G1637, ECA236G1673, ECA236G1875, ECA236G2130, ECA236G2270, ECA236G2311, ECA236G2427, ECA236G2637, ECA236G2665, ECA236G2912, ECA236G2969, ECA236G3023, ECA236G3105, ECA236G3352, ECA236G3476, ECA236G3518, ECA236G3583, ECA236G3844, ECA236G3850, ECA236G3869, ECA236G3919, ECA236G4043,
ECA236G4183, ECA236G4246, ECA236G4558, ECA236G4826, ECA236G4919, ECA236G4990, ECA238G0039, ECA238G0152, ECA238G0162, ECA238G0270, ECA238G0271, ECA238G0489, ECA238G0633, ECA238G0848, ECA238G0950, ECA238G0959, ECA238G1135, ECA238G1239, ECA238G1267, ECA238G1316, ECA238G1497, ECA238G1603, ECA238G1670, ECA238G1715, ECA238G1753,
ECA238G1858, ECA238G1944, ECA238G2257, ECA238G2344, ECA238G2450, ECA238G2553, ECA238G2799, ECA238G2993, ECA238G2997, ECA238G3099, ECA238G3145, ECA238G3301, ECA238G3304, ECA238G3411, ECA238G3618, ECA238G3730, ECA238G3731, ECA238G4119, ECA238G4211, ECA238G4238, ECA238G4267, ECA238G4322, ECA238G4346, ECA238G4406, ECA238G4421,
ECA238G4515, ECA238G4566, ECA238G4584, ECA238G4632, ECA238G4657, ECA238G4682, ECA238G4747, ECA238G4792, ECA240G0061, ECA240G0135, ECA240G0283, ECA240G1668, ECA240G1713, ECA240G1820, ECA240G1923, ECA240G2269, ECA240G2271, ECA240G2386, ECA240G2441, ECA240G2467, ECA240G2527, ECA240G2614, ECA240G2712, ECA240G2734, ECA240G3176,
ECA240G3218, ECA240G3282, ECA240G3295, ECA240G3491, ECA240G3494, ECA240G3591, ECA240G3628, ECA240G3634, ECA240G3639, ECA240G3842, ECA240G3892, ECA240G3940, ECA240G4359, ECA240G4370, ECA240G4475, ECA240G4550, ECA240G4558, ECA240G4666, ECA240G4770, ECA240G4793, ECA246G0096, ECA246G0130, ECA246G0641, ECA246G0660, ECA246G0858,
ECA246G0878, ECA246G0901, ECA246G0935, ECA246G1055, ECA246G1392, ECA246G1614, ECA246G1662, ECA246G2061, ECA246G2273, ECA246G2396, ECA246G2428, ECA246G2542, ECA246G2871, ECA246G3141, ECA246G3144, ECA246G3251, ECA246G3346, ECA246G3348, ECA246G3489, ECA246G3572, ECA246G3883, ECA246G3944, ECA246G3955, ECA246G4001, ECA246G4089,
ECA246G4114, ECA246G4193, ECA246G4278, ECA246G4368, ECA246G4431, ECA246G4450, ECA246G4544, ECA246G4656, ECA246G5042, ECA246G5188, ECA246G5305, ECA247G0126, ECA247G0177, ECA247G0196, ECA247G0366, ECA247G0382, ECA247G0490, ECA247G0660, ECA247G0701, ECA247G0816, ECA247G0911, ECA247G0932, ECA247G0940, ECA247G0984, ECA247G1056,
ECA247G1429, ECA247G1487, ECA247G1824, ECA247G1851, ECA247G1874, ECA247G2040, ECA247G2359, ECA247G2390, ECA247G3000, ECA247G3225, ECA247G3352, ECA247G3831, ECA247G3881, ECA247G3883, ECA247G3902, ECA247G3937, ECA248G0091, ECA248G0126, ECA248G0150, ECA248G0178, ECA248G0374, ECA248G0442, ECA248G0527, ECA248G0738, ECA248G0828,
ECA248G0887, ECA248G1202, ECA248G1218, ECA248G1252, ECA248G1411, ECA248G1788, ECA248G1813, ECA248G1847, ECA248G1873, ECA248G1919, ECA248G2024, ECA248G2307, ECA248G2326, ECA248G2348, ECA248G2390, ECA248G2678, ECA248G2888, ECA248G3169, ECA248G3334, ECA248G3390, ECA248G3481

Protein homeostasis > protein repair (1):
- ECA232G0550
